Organism: Sus scrofa

Receptors in cell-cell communication lists:
1. ITGA8: listed by ConnectomeDB2025; inferred from the human pair; PMID 11470831
2. ITGB1 (Integrin beta-1): listed by ConnectomeDB2025; inferred from the human pair; PMID 11470831

Ligand: NPNT